Organism: Achromobacter pulmonis. Proteins placed by automatic annotation (unreviewed entries).

Sub-pathway: phosphatidylglycerol from CDP-diacylglycerol
Step 2 of 2: phosphatidylglycerophosphatase (EC 3.1.3.27). Genes: C1I89_17645 (A0A2N8KHC1), LMG26788_01443 (A0A6S7CFD9)
  a 1,2-diacyl-sn-glycero-3-phospho-(1'-sn-glycero-3'-phosphate) + H2O = a 1,2-diacyl-sn-glycero-3-phospho-(1'-sn-glycerol) + phosphate [RHEA:33751]

Pathway: phosphatidylglycerol biosynthesis (phospholipid metabolism) in Achromobacter pulmonis.
